DTMP biosynthesis via salvage pathway in Pseudoduganella lurida

Class: Pyrimidine metabolism. Proteins placed by automatic annotation (unreviewed entries).

Sub-pathway: dTMP from thymine
Step 1 of 2: thymidine phosphorylase (EC 2.4.2.4); pyrimidine-nucleoside phosphorylase (EC 2.4.2.2). Genes: deoA (IP91_03434, A0A562R4D9)
  thymidine + phosphate = 2-deoxy-alpha-D-ribose 1-phosphate + thymine [RHEA:16037]
